L-histidine degradation into L-glutamate in Deinococcus psychrotolerans

Class: Amino-acid degradation. Proteins placed by automatic annotation (unreviewed entries).

Sub-pathway: N-formimidoyl-L-glutamate from L-histidine
Step 1 of 3: histidine ammonia-lyase (EC 4.3.1.3). Genes: hutH (EHF33_17325, A0A3G8YH65)
  L-histidine = trans-urocanate + NH4(+) [RHEA:21232]
Step 2 of 3: urocanate hydratase (EC 4.2.1.49). Genes: hutU (EHF33_17310, A0A3G8YTT9)
  4-imidazolone-5-propanoate = trans-urocanate + H2O [RHEA:13101]
Step 3 of 3: imidazolonepropionase (EC 3.5.2.7). Genes: hutI (EHF33_17320, A0A3G8YH91)
  4-imidazolone-5-propanoate + H2O = N-formimidoyl-L-glutamate [RHEA:23660]
